Organism: Dothistroma septosporum NZE10. Proteins placed by automatic annotation (unreviewed entries).

Sub-pathway: 3,4-dihydroxybenzoate from 3-dehydroquinate
Step 1 of 2: 3-dehydroquinate dehydratase (EC 4.2.1.10). Genes: qutE (DOTSEDRAFT_135890, N1PKC8)
  3-dehydroquinate = 3-dehydroshikimate + H2O [RHEA:21096]

Pathway: 3,4-dihydroxybenzoate biosynthesis (aromatic compound metabolism) in Dothistroma septosporum NZE10.
